Pathway: Chloroalkane and chloroalkene degradation - Desulfoluna limicola
KEGG pathway dek00625
Organism: Desulfoluna limicola (Prokaryotes > Bacteria > Thermodesulfobacteriota > Desulfoluna)
The steps and any description are KEGG's general ones. This genome's genes are matched to them by orthology.
Class: Metabolism > Xenobiotics biodegradation and metabolism

[Reactions]
1,2-Dichloroethane => 2-Chloroethanol. 1,2-Dichloroethane + H2O <=> 2-Chloroethanol + Hydrochloric acid (R05284, EC 3.8.1.5). Catalysed by haloalkane dehalogenase: dhmA2 (DSLASN_43040).
trans-1,3-Dichloropropene => trans-3-Chloro-2-propene-1-ol. trans-1,3-Dichloropropene + H2O <=> trans-3-Chloro-2-propene-1-ol + Hydrochloric acid (R05367, EC 3.8.1.5). Catalysed by haloalkane dehalogenase: dhmA2.
trans-3-Chloro-2-propene-1-ol => trans-3-Chloroallyl aldehyde. trans-3-Chloro-2-propene-1-ol + NAD+ <=> trans-3-Chloroallyl aldehyde + NADH + H+ (R05233, EC 1.1.1.1). Catalysed by alcohol dehydrogenase: DSLASN_22710.
cis-1,3-Dichloropropene => cis-3-Chloro-2-propene-1-ol. cis-1,3-Dichloropropene + H2O <=> cis-3-Chloro-2-propene-1-ol + Hydrochloric acid (R05368, EC 3.8.1.5). Catalysed by haloalkane dehalogenase: dhmA2.
cis-3-Chloro-2-propene-1-ol => cis-3-Chloroallyl aldehyde. cis-3-Chloro-2-propene-1-ol + NAD+ <=> cis-3-Chloroallyl aldehyde + NADH + H+ (R05234, EC 1.1.1.1). Catalysed by alcohol dehydrogenase: DSLASN_22710.
Acetylene => Ethylene. Acetylene + Reduced ferredoxin + 2 H+ + ATP + H2O <=> Ethylene + Oxidized ferredoxin + ADP + Orthophosphate (R05496, EC 1.18.6.1). Catalysed by nitrogenase molybdenum-iron protein alpha chain: nifD (DSLASN_16060); nitrogenase iron protein NifH: nifH (DSLASN_16090); nitrogenase molybdenum-iron protein beta chain: nifK (DSLASN_16050).
